# One carbon pool by folate - Streptomyces vinaceusdrappus
KEGG pathway svq00670
Organism: Streptomyces vinaceusdrappus (Prokaryotes > Bacteria > Actinomycetota > Streptomyces)
Genes are placed on KEGG's reference pathway by orthology. The organism may not use every step.
Only part of this genome's gene assignments is listed here.
Class: Metabolism > Metabolism of cofactors and vitamins

Methionine degradation (module M00035, partly present)
1. L-Methionine => S-Adenosyl-L-methionine. Orthophosphate + Diphosphate + S-Adenosyl-L-methionine <=> ATP + L-Methionine + H2O (R00177, EC 2.5.1.6). Catalysed by S-adenosylmethionine synthetase: metK (N6Q81_06765).
2. S-Adenosyl-L-methionine => S-Adenosyl-L-homocysteine. Reaction R04858.
3. S-Adenosyl-L-homocysteine => L-Homocysteine. S-Adenosyl-L-homocysteine + H2O <=> Adenosine + L-Homocysteine (R00192, EC 3.13.2.1). Catalysed by adenosylhomocysteinase: ahcY (N6Q81_14150).
4. L-Serine + L-Homocysteine => L-Cystathionine. L-Serine + L-Homocysteine <=> L-Cystathionine + H2O (R01290, EC 4.2.1.22). Catalysed by cystathionine beta-synthase: N6Q81_14400.

Further reactions
  Tetrahydrofolate <=> 5,10-Methylenetetrahydrofolate. 5,10-Methylenetetrahydrofolate + Glycine + H2O <=> Tetrahydrofolate + L-Serine (R00945, EC 2.1.2.1). Catalysed by glycine hydroxymethyltransferase: N6Q81_24380.
  5-Methyltetrahydrofolate <=> Tetrahydrofolate. 5-Methyltetrahydrofolate + L-Homocysteine <=> Tetrahydrofolate + L-Methionine (R00946, EC 2.1.1.13). Catalysed by 5-methyltetrahydrofolate--homocysteine methyltransferase: metH (N6Q81_07705).
  Tetrahydrofolate <=> 5,10-Methylenetetrahydrofolate. [Protein]-S8-aminomethyldihydrolipoyllysine + Tetrahydrofolate <=> Dihydrolipoylprotein + 5,10-Methylenetetrahydrofolate + Ammonia (R04125, EC 2.1.2.10). Catalysed by glycine cleavage system T protein (aminomethyltransferase): gcvT (N6Q81_24390).
  5,10-Methylenetetrahydrofolate <=> Tetrahydrofolate. 5,10-Methylenetetrahydrofolate + dUMP + NADPH + H+ <=> Tetrahydrofolate + dTMP + NADP+ (R06613, EC 2.1.1.148). Catalysed by thymidylate synthase (FAD): thyX (N6Q81_25590).
  5,10-Methenyltetrahydrofolate => Folinic acid. Folinic acid <=> 5,10-Methenyltetrahydrofolate + H2O (R02300, EC 2.1.2.10). Catalysed by glycine cleavage system T protein (aminomethyltransferase): gcvT.
  5,10-Methenyltetrahydrofolate => Tetrahydrofolate. 5'-Phosphoribosylglycinamide + 5,10-Methenyltetrahydrofolate + H2O <=> 5'-Phosphoribosyl-N-formylglycinamide + Tetrahydrofolate (R04326, EC 2.1.2.2). Catalysed by phosphoribosylglycinamide formyltransferase 1: purN (N6Q81_21605).
  10-Formyltetrahydrofolate => Tetrahydrofolate. 10-Formyltetrahydrofolate + H2O <=> Formate + Tetrahydrofolate (R00944, EC 3.5.1.10). Catalysed by formyltetrahydrofolate deformylase: purU (N6Q81_15325).
  10-Formyltetrahydrofolate <=> Tetrahydrofolate. 10-Formyltetrahydrofolate + 5'-Phosphoribosylglycinamide <=> Tetrahydrofolate + 5'-Phosphoribosyl-N-formylglycinamide (R04325, EC 2.1.2.2). Catalysed by phosphoribosylglycinamide formyltransferase 1: purN.
  10-Formyltetrahydrofolate <=> Tetrahydrofolate. 10-Formyltetrahydrofolate + 1-(5'-Phosphoribosyl)-5-amino-4-imidazolecarboxamide <=> Tetrahydrofolate + 1-(5'-Phosphoribosyl)-5-formamido-4-imidazolecarboxamide (R04560, EC 2.1.2.3). Catalysed by phosphoribosylaminoimidazolecarboxamide formyltransferase / IMP cyclohydrolase: purH (N6Q81_21610).
  L-Homocysteine => L-Methionine. S-Methyl-L-methionine + L-Homocysteine <=> 2 L-Methionine (R11063, EC 2.1.1.10). Catalysed by homocysteine S-methyltransferase: mmuM (N6Q81_27185).

Other genes on the map
  gcvP (N6Q81_06260): glycine cleavage system P protein (glycine dehydrogenase) [K00281; EC 1.4.4.2]
  gcvH (N6Q81_24385): glycine cleavage system H protein [K02437]
